Pathway: Sulfur metabolism - Syntrophobacter fumaroxidans
KEGG pathway sfu00920
Organism: Syntrophobacter fumaroxidans (Prokaryotes > Bacteria > Thermodesulfobacteriota > Syntrophobacter)
Genes are placed on KEGG's reference pathway by orthology. The organism may not use every step.
Class: Metabolism > Energy metabolism

## Dissimilatory sulfate reduction, sulfate => H2S (module M00596, complete in this genome)
Step 1: Sulfate <=> Adenylyl sulfate. ATP + Sulfate <=> Diphosphate + Adenylyl sulfate (R00529, EC 2.7.7.4). Catalysed by sulfate adenylyltransferase: Sfum_1046.
Step 2: Adenylyl sulfate <=> Sulfite. AMP + Sulfite + FAD <=> Adenylyl sulfate + FADH2 (R08553, EC 1.8.99.2). Catalysed by adenylylsulfate reductase, subunit A: Sfum_1048; adenylylsulfate reductase, subunit B: Sfum_1047.
Step 3: Sulfite <=> Protein-trisulfide. Protein-trisulfide + NAD+ + 3 H2O <=> Protein dithiol + Sulfite + NADH + H+ (R00861, EC 1.8.1.22). Catalysed by dissimilatory sulfite reductase alpha subunit: Sfum_4042; dissimilatory sulfite reductase beta subunit: Sfum_4043.
Step 4: Protein-trisulfide <=> Hydrogen sulfide. Hydrogen sulfide + Protein dithiol + 2 p-Benzoquinone <=> Protein-trisulfide + 2 Hydroquinone (R13227, EC 1.8.5.10). Catalysed by [DsrC]-trisulfide reductase subunit M: Sfum_1146; [DsrC]-trisulfide reductase subunit K: Sfum_1147; [DsrC]-trisulfide reductase subunit J: Sfum_1148; [DsrC]-trisulfide reductase subunit O: Sfum_1149; [DsrC]-trisulfide reductase subunit P: Sfum_1150.

## Cysteine biosynthesis, serine => cysteine (module M00021, complete in this genome)
Step 1: L-Serine => O-Acetyl-L-serine. L-Serine + Acetyl-CoA <=> O-Acetyl-L-serine + CoA (R00586, EC 2.3.1.30). Catalysed by serine O-acetyltransferase: Sfum_2682.
Step 2: O-Acetyl-L-serine + Hydrogen sulfide => L-Cysteine. O-Acetyl-L-serine + Hydrogen sulfide <=> L-Cysteine + Acetate (R00897, EC 2.5.1.47). Catalysed by cysteine synthase: Sfum_2681.

## Further reactions
  Adenylyl sulfate => 3'-Phosphoadenylyl sulfate. ATP + Adenylyl sulfate <=> ADP + 3'-Phosphoadenylyl sulfate (R00509, EC 2.7.1.25). Catalysed by adenylylsulfate kinase: Sfum_0774, Sfum_2338.
  3'-Phosphoadenylyl sulfate => Adenylyl sulfate. 3'-Phosphoadenylyl sulfate + H2O <=> Adenylyl sulfate + Orthophosphate (R00508, EC 3.1.3.7). Catalysed by 3'(2'), 5'-bisphosphate nucleotidase: Sfum_1246; bifunctional oligoribonuclease and PAP phosphatase NrnA: Sfum_1231.
  Thiosulfate <=> Hydrogen sulfide + Sulfite. Thiosulfate + Menaquinol <=> Sulfite + Hydrogen sulfide + Menaquinone (R10149, EC 1.8.5.5). Catalysed by thiosulfate reductase / polysulfide reductase chain A: Sfum_1318, Sfum_3287.
  Trithionate + HO- + NAD+ + 2 H2O <=> 3 HSO3- + NADH + H+ (R00295, EC 1.8.1.22). Catalysed by dissimilatory sulfite reductase alpha subunit: Sfum_4042; dissimilatory sulfite reductase beta subunit: Sfum_4043.

## Other genes on the map
  Sfum_2219: sulfonate transport system substrate-binding protein [K15553]
  Sfum_2215: ABC transporter related [K15555; EC 7.6.2.14]
  Sfum_2217: ABC transporter related [K15555; EC 7.6.2.14]

## Modules complete in this genome
  Cysteine biosynthesis, serine => cysteine (M00021)
  Dissimilatory sulfate reduction, sulfate => H2S (M00596)
